One subsystem of Chlorella Ohadii GEM (fayazsoleymani/c_ohadii_GEM), a genome-scale metabolic model of Chlorella ohadii: 3 reactions and 6 genes.

- dTDP + ATP => dTTP + ADP in the cytoplasm. dTDP kinase (EC 2.7.4.6), encoded by (KAI7844367.1 and KAI7845218.1 and KAI7845554.1) or KAI7839914.1 or KAI7840054.1. KEGG R02093.
- ATP + dCMP => dCDP + ADP in the cytoplasm. dCMP kinase (EC 2.7.4.25, 2.7.4.14, 2.7.4.13), encoded by KAI7844701.1. KEGG R01665.
- dCDP + ATP => ADP + dCTP in the cytoplasm. dCDP kinase (EC 2.7.4.6), encoded by (KAI7844367.1 and KAI7845218.1 and KAI7845554.1) or KAI7839914.1 or KAI7840054.1. KEGG R02326.

Subsystem: pyrimidine deoxyribonucleotide phosphorylation